TCA cycle in Entomomonas asaccharolytica F2A

Genome GCF_016653615.1 (Gammaproteobacteria); 13 of 16 orthologous groups present.

- GltA, Citrate synthase (COG0372; EC 2.3.3.16): JHT90_RS10925 (WP_201090885.1, 428 aa)
  oxaloacetate + acetyl-CoA + H2O = citrate + CoA + H(+)
- AcnA, Aconitase A (COG1048; EC 4.2.1.3): JHT90_RS09860 (WP_201090608.1, 900 aa)
  citrate = D-threo-isocitrate
- AcnB, Aconitase B (COG1049; EC 4.2.1.3): JHT90_RS02320 (WP_201093615.1, 865 aa)
  citrate = D-threo-isocitrate
- Icd, Isocitrate dehydrogenase (COG0538; EC 1.1.1.42): JHT90_RS11170 (WP_201090969.1, 416 aa)
  D-threo-isocitrate + NADP(+) = 2-oxoglutarate + CO2 + NADPH
- LeuB, Isocitrate dehydrogenase (COG0473; EC 1.1.1.42): JHT90_RS08305 (WP_201090324.1, 360 aa)
  D-threo-isocitrate + NADP(+) = 2-oxoglutarate + CO2 + NADPH
- SucA, 2-oxoglutarate dehydrogenase complex, dehydrogenase (E1) component (COG0567; EC 1.2.4.2): JHT90_RS07210 (WP_201095574.1, 942 aa)
  N(6)-[(R)-lipoyl]-L-lysyl-[protein] + 2-oxoglutarate + H(+) = N(6)-[(R)-S(8)-succinyldihydrolipoyl]-L-lysyl-[protein] + CO2
- SucD, Succinyl-CoA synthetase, alpha subunit (COG0074; EC 6.2.1.5): JHT90_RS07230 (WP_201095579.1, 294 aa)
  succinate + ATP + CoA = succinyl-CoA + ADP + phosphate
- SucC, Succinyl-CoA synthetase, beta subunit (COG0045; EC 6.2.1.5): JHT90_RS07225 (WP_201095577.1, 388 aa)
  succinate + ATP + CoA = succinyl-CoA + ADP + phosphate
- SdhA, Succinate dehydrogenase, flavoprotein subunit (COG1053; EC 1.3.5.1): JHT90_RS00190 (WP_201092610.1, 465 aa), JHT90_RS07200 (WP_201095571.1, 590 aa)
  a quinone + succinate = fumarate + a quinol
- SdhB/FrdB, Succinate dehydrogenase, Fe-S protein subunit (COG0479; EC 1.3.5.1): JHT90_RS07205 (WP_201095573.1, 235 aa)
  a quinone + succinate = fumarate + a quinol
- TtdA, Fumarate hydratase class I, N-terminal domain (COG1951; EC 4.2.1.2): JHT90_RS04095 (WP_201094488.1, 506 aa)
  (S)-malate = fumarate + H2O
- FumA, Fumarate hydratase class I, C-terminal domain (COG1838; EC 4.2.1.2): JHT90_RS04095 (WP_201094488.1, 506 aa)
  (S)-malate = fumarate + H2O
- FumC, Fumarase hydratase, class II (COG0114; EC 4.2.1.2): JHT90_RS00750 (WP_201092912.1, 467 aa)
  (S)-malate = fumarate + H2O
Not found in this genome: IcdM (COG2838), Mdh (COG0039), AllD (COG2055)
